Thiamine biosynthesis in Phytobacter MRY16-398

Genome GCF_003925915.1 (Gammaproteobacteria); 9 of 11 orthologous groups present.

- ThiC, 4-amino-2-methyl-5-hydroxymethylpyrimidine (HMP) synthase ThiC (COG0422; EC 4.1.99.17): MRY16398_RS27365 (WP_125125551.1, 631 aa)
- ThiD, Hydroxymethylpyrimidine/phosphomethylpyrimidine kinase (COG0351; EC 2.7.1.49;EC 2.7.4.7): MRY16398_RS08970 (WP_041851993.1, 266 aa)
- ThiS, Sulfur carrier protein ThiS (COG2104): MRY16398_RS27380 (WP_039076850.1, 66 aa)
- ThiE, Thiamine monophosphate synthase (COG0352; EC 2.5.1.3): MRY16398_RS27370 (WP_107224571.1, 211 aa)
- ThiI, Adenylyl- and sulfurtransferase ThiI (COG0301; EC 2.8.1.4): MRY16398_RS22575 (WP_125125220.1, 482 aa)
- ThiG, Thiazole synthase ThiGH, ThiG subunit (COG2022; EC 2.8.1.10): MRY16398_RS27385 (WP_039076851.1, 256 aa)
- ThiH, 2-iminoacetate synthase ThiH (COG1060; EC 4.1.99.19): MRY16398_RS27390 (WP_071193731.1, 384 aa)
- ThiL, Thiamine monophosphate kinase (COG0611; EC 2.7.4.16): MRY16398_RS22605 (WP_041852522.1, 325 aa)
- ThiM, Hydroxyethylthiazole kinase (COG2145; EC 2.7.1.50): MRY16398_RS08965 (WP_125124190.1, 262 aa)
Not found in this genome: ThiN (COG1564), ThiR (COG1992)
